Glycerol degradation via glycerol kinase pathway in Agromyces binzhouensis

Class: Polyol metabolism. Proteins placed by automatic annotation (unreviewed entries).

Sub-pathway: sn-glycerol 3-phosphate from glycerol
Step 1 of 1: glycerol kinase (EC 2.7.1.30). Genes: glpK (ESO86_09670, A0A4Q2JH59), glpK (ESO86_02220, A0A4Q2JT58)
  glycerol + ATP = sn-glycerol 3-phosphate + ADP + H(+) [RHEA:21644]
